Urate degradation in Actinoplanes campanulatus

Class: Purine metabolism. Proteins placed by automatic annotation (unreviewed entries).

Sub-pathway: (S)-allantoin from urate
Step 1 of 3: factor independent urate hydroxylase (EC 1.7.3.3). Genes: FHR83_000154 (A0A7W5AAL5)
  urate + O2 + H2O = 5-hydroxyisourate + H2O2 [RHEA:21368]
